Lipoprotein biosynthesis (diacylglyceryl transfer) in Adhaeribacter swui

Class: Protein modification. Proteins placed by automatic annotation (unreviewed entries).

Member: phosphatidylglycerol--prolipoprotein diacylglyceryl transferase (EC 2.5.1.145). Genes: lgt (HUW51_23655, A0A7G7GEH2)
  L-cysteinyl-[prolipoprotein] + a 1,2-diacyl-sn-glycero-3-phospho-(1'-sn-glycerol) = an S-1,2-diacyl-sn-glyceryl-L-cysteinyl-[prolipoprotein] + sn-glycerol 1-phosphate + H(+) [RHEA:56712]
